Organism: Tursiops truncatus. Proteins placed by automatic annotation (unreviewed entries).

Member: aminocarboxymuconate-semialdehyde decarboxylase (EC 4.1.1.45). Genes: ACMSD (A0A6J3RP29)
  (2Z,4Z)-2-amino-3-carboxymuconate 6-semialdehyde + H(+) = 2-aminomuconate 6-semialdehyde + CO2 [RHEA:16557]

Pathway: quinolate metabolism (secondary metabolite metabolism) in Tursiops truncatus.
